LPS core biosynthesis in Cognaticolwellia beringensis

Class: Bacterial outer membrane biogenesis. Proteins placed by automatic annotation (unreviewed entries).

Member: lipid IVA 3-deoxy-D-manno-octulosonic acid transferase (EC 2.4.99.12). Genes: B5D82_07315 (A0A222G6T9)
  lipid IVA (E. coli) + CMP-3-deoxy-beta-D-manno-octulosonate = alpha-Kdo-(2->6)-lipid IVA (E. coli) + CMP + H(+) [RHEA:28066]
Member: 3-deoxy-D-manno-octulosonic acid kinase (EC 2.7.1.166). Genes: kdkA (B5D82_07335, A0A222GDG7)
  an alpha-Kdo-(2->6)-lipid IVA + ATP = a 4-O-phospho-alpha-Kdo-(2->6)-lipid IVA + ADP + H(+) [RHEA:74271]
